One subsystem of EMBL GEMs Anaerovibrio lipolyticus DSM 3074, a genome-scale metabolic model of Anaerovibrio lipolyticus DSM 3074: 3 reactions and 4 genes.
The model file names no subsystems; reactions are grouped by the subsystem or pathway that their identifiers have in BiGG, VMH, KEGG or MetaCyc, so a group may be only a fragment of its pathway.

- H2O + Diphosphate → H+ + 2 Phosphate in the cytosol. Inorganic diphosphatase (EC 3.6.1.1), encoded by WP_027397764.1 or WP_039212170.1 or WP_080325746.1.
- H2O + Inorganic triphosphate → H+ + Phosphate + Diphosphate in the cytosol. Inorganic triphosphatase (EC 3.6.1.25), encoded by WP_039212170.1 or WP_080325746.1.
- ATP + Oxaloacetate → ADP + CO2 + Phosphoenolpyruvate in the cytosol. Phosphoenolpyruvate carboxykinase (EC 4.1.1.49), encoded by WP_027397081.1.

Genes: WP_027397764.1, WP_039212170.1, WP_080325746.1, WP_027397081.1

Subsystem: Anaplerotic Reactions